Organism: Streptomyces ficellus. Proteins placed by automatic annotation (unreviewed entries).

Sub-pathway: pyridoxal 5'-phosphate from pyridoxine 5'-phosphate
Step 1 of 1: pyridoxal 5'-phosphate synthase (EC 1.4.3.5). Genes: pdxH (EIZ62_18525, A0A6I6FL39)
  pyridoxine 5'-phosphate + O2 = pyridoxal 5'-phosphate + H2O2 [RHEA:15149]
  pyridoxamine 5'-phosphate + O2 + H2O = pyridoxal 5'-phosphate + H2O2 + NH4(+) [RHEA:15817]

Pathway: pyridoxal 5'-phosphate salvage (cofactor metabolism) in Streptomyces ficellus.
